AMP biosynthesis via salvage pathway in Thiohalomonas denitrificans

Class: Purine metabolism. Proteins placed by automatic annotation (unreviewed entries).

Sub-pathway: AMP from ADP
Step 1 of 1: adenylate kinase (EC 2.7.4.3). Genes: adk (SAMN03097708_00288, A0A1G5PK54)
  AMP + ATP = 2 ADP [RHEA:12973]
